Protein modification > phosphorylation > protein kinase (TLK)
Solanum lycopersicum, MapMan bin assignment (PLAZA 5.0)

Identifier: 18.4.20
Parent bin: Protein modification > phosphorylation

Genes assigned to this bin (1):
- LOC100191119 (tousled-like protein)
